2-deoxy-D-ribose 1-phosphate degradation in Vibrio sagamiensis NBRC 104589

Class: Carbohydrate degradation. Proteins placed by automatic annotation (unreviewed entries).

Sub-pathway: D-glyceraldehyde 3-phosphate and acetaldehyde from 2-deoxy-alpha-D-ribose 1-phosphate
Step 2 of 2: deoxyribose-phosphate aldolase (EC 4.1.2.4). Genes: deoC (VSA01S_01050, A0A511Q9M1)
  2-deoxy-D-ribose 5-phosphate = D-glyceraldehyde 3-phosphate + acetaldehyde [RHEA:12821]
